L-threonine degradation via oxydo-reductase pathway in Brumimicrobium aurantiacum

Class: Amino-acid degradation. Proteins placed by automatic annotation (unreviewed entries).

Sub-pathway: glycine from L-threonine
Step 2 of 2: glycine C-acetyltransferase (EC 2.3.1.29). Genes: kbl (DXU93_07920, A0A3E1EXS0)
  glycine + acetyl-CoA = (2S)-2-amino-3-oxobutanoate + CoA [RHEA:20736]
